AGORA2 Streptococcus thermophilus ND03: genome-scale metabolic model of Streptococcus thermophilus ND03 (version 2.01)
AGORA2 reconstructs the metabolism of human-associated microbes: drafts from KBase/ModelSEED refined with the DEMETER pipeline (Heinken et al. 2023, PMID 36658342).

The model has 1344 reactions, 1303 metabolites and 890 genes. Metabolites by compartment: cytosol 1180, extracellular space 123.

Subsystems (reactions, genes):
- Glycerophospholipid metabolism: 170, 42
- Exchange/demand reaction: 136, 123
- Transport, extracellular: 128, 103
- Fatty acid synthesis: 100, 4
- Nucleotide interconversion: 67, 55
- Cell wall biosynthesis: 60, 35
- Glycolysis/gluconeogenesis: 31, 50
- Valine, leucine, and isoleucine metabolism: 27, 21
- Methionine and cysteine metabolism: 27, 41
- Folate metabolism: 27, 30
- Arginine and proline metabolism: 23, 31
- Xenobiotics metabolism: 22, 24
- Pyrimidine synthesis: 22, 17
- Histidine metabolism: 20, 24
- Flavonoid, isoflavonoid, and polyphenol metabolism: 19, 16
- Ubiquinone and other terpenoid-quinone biosynthesis: 18, 0
- Peptide metabolism: 18, 3
- Pyrimidine catabolism: 16, 23
- Pyruvate metabolism: 15, 36
- Purine catabolism: 14, 20
- Tryptophan metabolism: 14, 15
- Glycine, serine, alanine, and threonine metabolism: 14, 25
- NAD metabolism: 14, 19
- Starch and sucrose metabolism: 13, 9
- Phenylalanine metabolism: 13, 22
- Reactions with no subsystem: 12, 12
- Pentose and glucuronate interconversions: 11, 17
- Vitamin B12 metabolism: 11, 1
- Aminosugar metabolism: 11, 18
- Purine synthesis: 11, 11
- Pentose phosphate pathway: 11, 17
- CoA synthesis: 10, 9
- Thiamine metabolism: 10, 12
- Fructose and mannose metabolism: 10, 22
- Miscellaneous: 10, 24
- Lysine metabolism: 9, 11
- Vitamin B6 metabolism: 9, 12
- Alanine and aspartate metabolism: 9, 11
- Beta-alanine metabolism: 8, 13
- Propanoate metabolism: 8, 14
- Citric acid cycle: 8, 7
- Galactose metabolism: 8, 14
- Urea cycle: 7, 6
- Glutamate metabolism: 7, 10
- Heme synthesis: 7, 2
- Squalene and cholesterol synthesis: 7, 14
- Tyrosine metabolism: 6, 26
- Terpenoid backbone biosynthesis: 6, 3
- Vitamin B2 metabolism: 6, 11
- Sulfur metabolism: 5, 12
- Glutathione metabolism: 5, 8
- Drug metabolism: 5, 3
- Inositol phosphate metabolism: 5, 3
- Nucleotide salvage pathway: 4, 8
- Cholesterol metabolism: 4, 4
- Glyoxylate and dicarboxylate metabolism: 4, 10
- O-glycan degradation: 4, 1
- Vitamin A metabolism: 4, 15
- Unassigned: 4, 8
- Butanoate metabolism: 3, 7
- N-glycan degradation: 3, 3
- Sphingolipid metabolism: 3, 8
- Nucleotide sugar metabolism: 3, 6
- Selenoamino acid metabolism: 3, 3
- Benzoate degradation: 2, 3
- Zeatin biosynthesis: 2, 2
- Aminobenzoate degradation: 2, 2
- Fatty acid oxidation: 2, 4
- Atrazine degradation: 2, 4
- C5-branched dibasic acid metabolism: 2, 4
- Bile acid metabolism: 2, 3
- tRNA Charging: 2, 1
- Tetrahydrobiopterin metabolism: 2, 2
- Lipopolysaccharide biosynthesis: 2, 3
- Histone phosphorylation: 2, 4
- Limonene and pinene degradation: 2, 2
- ROS detoxification: 2, 3
- Others: 2, 6
- Carbon fixation pathways in prokaryotes: 1, 1
- Plant polysaccharide degradation: 1, 1
- Steroid metabolism: 1, 1
- Biotin metabolism: 1, 4
- Toluene degradation: 1, 1
- Ascorbate and aldarate metabolism: 1, 2
- Geraniol degradation: 1, 2
- Glycosphingolipid metabolism: 1, 2
- Biosynthesis of siderophore group nonribosomal peptides: 1, 1
- Primary amine metabolism: 1, 1
- Cyanoamino acid metabolism: 1, 2
- Oxidative phosphorylation: 1, 2
- Lipoate metabolism: 1, 1
- Isoquinoline alkaloid biosynthesis: 1, 1
- Taurine and hypotaurine metabolism: 1, 1
- CoA catabolism: 1, 1
- Bile acid synthesis: 1, 12